Organism: Sulfuricaulis limicola. Proteins placed by automatic annotation (unreviewed entries).

Sub-pathway: lipid IV(A) from (3R)-3-hydroxytetradecanoyl-[acyl-carrier-protein] and UDP-N-acetyl-alpha-D-glucosamine
Step 1 of 6: acyl-[acyl-carrier-protein]--UDP-N-acetylglucosamine O-acyltransferase (EC 2.3.1.129). Genes: lpxA (SCL_1626, A0A1B4XGJ4)
  a (3R)-hydroxyacyl-[ACP] + UDP-N-acetyl-alpha-D-glucosamine = a UDP-3-O-[(3R)-3-hydroxyacyl]-N-acetyl-alpha-D-glucosamine + holo-[ACP] [RHEA:67812]
Step 2 of 6: UDP-3-O-acyl-N-acetylglucosamine deacetylase (EC 3.5.1.108). Genes: lpxC (SCL_0558, A0A1B4XDK3)
  a UDP-3-O-[(3R)-3-hydroxyacyl]-N-acetyl-alpha-D-glucosamine + H2O = a UDP-3-O-[(3R)-3-hydroxyacyl]-alpha-D-glucosamine + acetate [RHEA:67816]
Step 4 of 6: UDP-2,3-diacylglucosamine diphosphatase (EC 3.6.1.54). Genes: lpxH (SCL_0849, A0A1B4XEE0)
  UDP-2-N,3-O-bis[(3R)-3-hydroxytetradecanoyl]-alpha-D-glucosamine + H2O = 2-N,3-O-bis[(3R)-3-hydroxytetradecanoyl]-alpha-D-glucosaminyl 1-phosphate + UMP + 2 H(+) [RHEA:25213]
Step 6 of 6: tetraacyldisaccharide 4'-kinase (EC 2.7.1.130). Genes: lpxK (SCL_1353, A0A1B4XFS8)
  a lipid A disaccharide + ATP = a lipid IVA + ADP + H(+) [RHEA:67840]

Pathway: lipid IV(A) biosynthesis (glycolipid biosynthesis) in Sulfuricaulis limicola.
